D-alanine biosynthesis in Photobacterium lutimaris

Class: Amino-acid biosynthesis. Proteins placed by automatic annotation (unreviewed entries).

Sub-pathway: D-alanine from L-alanine
Step 1 of 1: alanine racemase (EC 5.1.1.1). Genes: alr (C9I99_22350, A0A2T3ISJ0)
  L-alanine = D-alanine [RHEA:20249]
